Pathway: Endocytosis - Aspergillus flavus
KEGG pathway afv04144
Organism: Aspergillus flavus (Eukaryotes > Fungi > Ascomycetes > Eurotiomycetes)
Genes are placed on KEGG's reference pathway by orthology. The organism may not use every step.
Class: Cellular Processes > Transport and catabolism

Interactions and regulation (reference wiring, genes placed by orthology)
- AFLA_004542 [VPS45] binds AFLA_002485 [RBSN].
- AFLA_000551 [CHMP5] binds AFLA_004123 [VPS4].
- AFLA_004123 [VPS4] binds AFLA_003568 [VTA1].
- AFLA_011603 [CHMP7] binds AFLA_012554 [CHMP4A_B].
- AFLA_009140 [CHMP1] binds the complex of AFLA_004123 [VPS4] + AFLA_003568 [VTA1] and AFLA_009689 [CHMP2A].
- AFLA_001417 [HGS] binds AFLA_001425 [STAM].

Genes
- AFLA_000911: hypothetical protein [K07941]
- AFLA_010574: hypothetical protein [K00889; EC 2.7.1.68]
- AFLA_003221: hypothetical protein [K01115; EC 3.1.4.4]
- AFLA_010618: hypothetical protein [K01115; EC 3.1.4.4]
- AFLA_011653: hypothetical protein [K01115; EC 3.1.4.4]
- AFLA_007148: hypothetical protein [K04646]
- AFLA_012963: hypothetical protein [K11824]
- AFLA_008005: hypothetical protein [K11825]
- AFLA_005223: hypothetical protein [K11826]
- AFLA_002194: hypothetical protein [K11827]
- AFLA_010026: hypothetical protein [K12562]
- AFLA_001321: hypothetical protein [K12471]
- AFLA_009440: hypothetical protein [K12471]
- AFLA_003660: hypothetical protein [K12472]
- AFLA_004068: hypothetical protein [K19366]
- AFLA_002645: hypothetical protein [K10591; EC 2.3.2.26]
- AFLA_009356: hypothetical protein [K23612]
- AFLA_002268: hypothetical protein [K17260]
- AFLA_005619: hypothetical protein [K18584]
- AFLA_001672: hypothetical protein [K05757]
- AFLA_003642: hypothetical protein [K05758]
- AFLA_000337: hypothetical protein [K05756]
- AFLA_009340: hypothetical protein [K05755]
- AFLA_001068: hypothetical protein [K05754]
- AFLA_002720: hypothetical protein [K03283]
- AFLA_013518: hypothetical protein [K03283]
- AFLA_006656: hypothetical protein [K10364]
- AFLA_003625: hypothetical protein [K10365]
- AFLA_002647: hypothetical protein [K18467]
- AFLA_000665: hypothetical protein [K18466]
- AFLA_001102: hypothetical protein [K18468]
- AFLA_010357: hypothetical protein [K17918]
- AFLA_001419: hypothetical protein [K11839; EC 3.4.19.12]
- AFLA_004215: hypothetical protein [K11866; EC 3.4.19.12]
- AFLA_009551: hypothetical protein [K07897; EC 3.6.5.2]
- AFLA_001417: hypothetical protein [K12182]
- AFLA_001425: hypothetical protein [K04705]
- AFLA_005131: hypothetical protein [K12183]
- AFLA_003901: hypothetical protein [K12184]
- AFLA_007737: hypothetical protein [K12188]
- AFLA_012945: hypothetical protein [K12190]
- AFLA_010931: hypothetical protein [K12189]
- AFLA_004443: hypothetical protein [K12195]
- AFLA_012554: hypothetical protein [K12194]
- AFLA_009793: hypothetical protein [K12193]
- AFLA_009689: hypothetical protein [K12191]
- AFLA_011603: hypothetical protein [K15053]
- AFLA_004123: hypothetical protein [K12196]
- AFLA_003568: hypothetical protein [K12199]
- AFLA_009140: hypothetical protein [K12197]
- AFLA_000551: hypothetical protein [K12198]
- AFLA_011046: hypothetical protein [K17917]
- AFLA_001623: hypothetical protein [K04513]
- AFLA_007111: hypothetical protein [K07888]
- AFLA_002485: hypothetical protein [K12481]
- AFLA_004542: hypothetical protein [K12479]
- AFLA_011067: hypothetical protein [K17919]
- AFLA_013022: hypothetical protein [K07901]
- AFLA_003695: hypothetical protein [K07904]
- AFLA_013125: hypothetical protein [K10396; EC 5.6.1.3]
- AFLA_012827: hypothetical protein [K04393]
- AFLA_001535: hypothetical protein [K12486]
- AFLA_005450: hypothetical protein [K12488]
- AFLA_004769: hypothetical protein [K12492]
- AFLA_008056: hypothetical protein [K12493]
- AFLA_003224: hypothetical protein [K18442]
- AFLA_009516: hypothetical protein [K18443]
- AFLA_008741: hypothetical protein [K07937]
